XMP biosynthesis via de novo pathway in Eutypa lata UCREL1

Class: Purine metabolism. Proteins placed by automatic annotation (unreviewed entries).

Sub-pathway: XMP from IMP
Step 1 of 1: IMP dehydrogenase (EC 1.1.1.205). Genes: UCREL1_10334 (M7SEV5)
  IMP + NAD(+) + H2O = XMP + NADH + H(+) [RHEA:11708]
